EMBL GEMs Flavisolibacter ginsengisoli DSM 18119: Threonine and Lysine Metabolism
Organism: Flavisolibacter ginsengisoli DSM 18119
11 reactions and 12 genes.
The model file names no subsystems; reactions are grouped by the subsystem or pathway that their identifiers have in BiGG, VMH, KEGG or MetaCyc, so a group may be only a fragment of its pathway.

1. Aspartate kinase (ASPK), EC 2.7.2.4
   L-Aspartate + ATP ⇌ 4-Phospho-L-aspartate + ADP  (cytosol)
   Genes: WP_072833844.1 or WP_072837209.1

2. Aspartate-semialdehyde dehydrogenase (ASAD), EC 1.2.1.11
   L-Aspartate 4-semialdehyde + NADP+ + Phosphate ⇌ 4-Phospho-L-aspartate + H+ + NADPH  (cytosol)
   Genes: WP_072836645.1

3. L-allo-threonine dehydrogenase (ATHRDHr), EC 1.1.1.381
   L-Allo-threonine + NADP+ ⇌ L-2-Amino-3-oxobutanoate + H+ + NADPH  (cytosol)
   Genes: WP_072836252.1 or WP_072836546.1

4. Homoserine dehydrogenase (NADPH) (HSDy), EC 1.1.1.3
   L-Homoserine + NADP+ ⇌ L-Aspartate 4-semialdehyde + H+ + NADPH  (cytosol)
   Genes: WP_072835452.1 or WP_072837209.1

5. Dihydrodipicolinate synthase (DHDPS)
   L-Aspartate 4-semialdehyde + Pyruvate → 2,3-Dihydrodipicolinate + H+ + 2 H2O  (cytosol)
   Genes: WP_072836840.1

6. Succinyl-diaminopimelate desuccinylase (SDPDS), EC 3.5.1.18
   H2O + N-Succinyl-LL-2,6-diaminoheptanedioate → LL-2,6-Diaminoheptanedioate + Succinate  (cytosol)

7. Diaminopimelate epimerase (DAPE), EC 5.1.1.7
   LL-2,6-Diaminoheptanedioate ⇌ Meso-2,6-Diaminoheptanedioate  (cytosol)
   Genes: WP_072835056.1

8. Diaminopimelate decarboxylase (DAPDC), EC 4.1.1.20
   Meso-2,6-Diaminoheptanedioate + H+ → CO2 + L-Lysine  (cytosol)
   Genes: WP_072836932.1

9. Succinyldiaminopimelate transaminase (SDPTA), EC 2.6.1.17
   2-Oxoglutarate + N-Succinyl-LL-2,6-diaminoheptanedioate ⇌ L-Glutamate + N-Succinyl-2-L-amino-6-oxoheptanedioate  (cytosol)
   Genes: WP_072834513.1

10. Tetrahydrodipicolinate succinylase (THDPS), EC 2.3.1.117
   H2O + Succinyl-CoA + 2,3,4,5-Tetrahydrodipicolinate → CoA + N-Succinyl-2-L-amino-6-oxoheptanedioate  (cytosol)
   Genes: WP_072835693.1

11. Threonine synthase (THRS), EC 4.2.3.1
   H2O + O-Phospho-L-homoserine → Phosphate + L-Threonine  (cytosol)
   Genes: WP_072837211.1